Organism: Adonisia turfae CCMR0081. Proteins placed by automatic annotation (unreviewed entries).

Sub-pathway: sulfite from sulfate
Step 1 of 3: sulfate adenylyltransferase (EC 2.7.7.4). Genes: sat (DXZ20_13530, A0A6M0RKJ3), sat (DXZ20_21075, A0A6M0RQS8)
  sulfate + ATP + H(+) = adenosine 5'-phosphosulfate + diphosphate [RHEA:18133]
Step 2 of 3: adenylyl-sulfate kinase (EC 2.7.1.25). Genes: cysC (DXZ20_26355, A0A6M0RTM0)
  adenosine 5'-phosphosulfate + ATP = 3'-phosphoadenylyl sulfate + ADP + H(+) [RHEA:24152]
Step 3 of 3: phosphoadenylyl-sulfate reductase (thioredoxin) (EC 1.8.4.8). Genes: cysH (DXZ20_22000, A0A6M0RPT8), cysH (DXZ20_33585, A0A6M0RW64)
  [thioredoxin]-disulfide + sulfite + adenosine 3',5'-bisphosphate + 2 H(+) = [thioredoxin]-dithiol + 3'-phosphoadenylyl sulfate [RHEA:11724]

Pathway: hydrogen sulfide biosynthesis (sulfur metabolism) in Adonisia turfae CCMR0081.
